fatty acid beta-oxidation V (unsaturated, odd number, di-isomerase-dependent)

Organism: Brassica oleracea var. capitata
Source: Boleracea_capitataCyc enzyme list, placed on PMN pathways by enzyme name (computationally predicted pathway/genome database)

Identifier: PWY-6837
Pathway class: Fatty Acid Degradation
Linked pathways: a (2E)-2-enoyl-CoA -> fatty acid β-oxidation (peroxisome); a (5Z)-alkan-5-enoyl-CoA -> fatty acid β-oxidation (peroxisome)
Evidence in the reference record: computational

Summary (from the reference record of this pathway):
This is an alternative degradation route of fatty acids with cis-double bonds on odd-number carbons, for example, oleate, that was proposed after the identification of a delta3,5-delta2,4-dienoyl-CoA isomerase from yeast [PMID 10455114]. The physiological role of the yeast DCI1 however remains unclear since yeast mutants with a deletion in DCI1 showed no deficiency in utilization of oleate [PMID 10455114]. Later, this pathway was thought to be present in Arabidopsis based on the identification of the Arabidopsis DCI1 [PMID 16040662, 17434787]. No genetics data are available for the Arabidopsis DCI1 thus its physiological role in fatty acid degradation is still unclear. In this pathway, unsaturated fatty acids with cis-double bonds on odd-number carbons (i.e. a double bond on the 9th position in the case of oleate) are converted to cis-5-enoyl-CoA after two rounds of core beta oxidation cycle. Instead of continuing for another round of core beta-oxidation cycle which would yield cis-3-enoyl-CoA to enter fatty acid β-oxidation III (unsaturated, odd number), cis-5-enoyl-CoA once being oxidized to trans-2,cis-5-dienoyl-CoA exits the core beta oxidation. It is converted to trans-3,cis-5-dienoyl-CoA by delta3,delta2-enoyl-CoA isomerase. Trans-3,cis-5-dienoyl-CoA is then converted by the di-isomerase delta3,5-delta2,4-dienoyl-CoA isomerase to trans-2,trans-4-dienoyl-CoA. The latter is further converted to trans-3-enoyl-CoA by 2,4-dienoyl-CoA reductase. Finally, trans-3-enoyl-CoA is converted to trans-2-enoyl-CoA to reenter core beta oxidation for complete degradation.

Reaction steps:
1. a (5Z)-alkan-5-enoyl-CoA + dioxygen => a (2E,5Z)-alka-2,5-dienoyl-CoA + hydrogen peroxide (EC 1.3.3.6; RXN-12518)
   enzyme: fatty-acyl coenzyme A oxidase, encoded by Bol039786, Bol045152
2. a (2E,5Z)-alka-2,5-dienoyl-CoA <=> a (3E,5Z)-alka-3,5-dienoyl-CoA (EC 5.3.3.8; RXN-12519)
   no enzyme is linked to this step in the database
3. a (3E,5Z)-alka-3,5-dienoyl-CoA => a (2E,4E)-2,4-dienoyl-CoA (EC 5.3.3.21; RXN-12520)
   no enzyme is linked to this step in the database
4. a (2E,4E)-2,4-dienoyl-CoA + NADPH => a (3E)-3-enoyl-CoA + NADP+ (EC 1.3.1.34; RXN-12521)
   no enzyme is linked to this step in the database
5. a (3E)-3-enoyl-CoA <=> a (2E)-2-enoyl-CoA (EC 5.3.3.8; RXN-7836)
   enzyme: enoyl-CoA isomerase, encoded by Bol021118, Bol009936, Bol006838, Bol021115, Bol032303, Bol007628, Bol012272, Bol033562, Bol008128, Bol019615

Genes (12): Bol039786, Bol045152, Bol021118, Bol009936, Bol006838, Bol021115, Bol032303, Bol007628, Bol012272, Bol033562, Bol008128, Bol019615
